L-lysine degradation via saccharopine pathway in Polymorphobacter multimanifer

Class: Amino-acid degradation. Proteins placed by automatic annotation (unreviewed entries).

Sub-pathway: glutaryl-CoA from L-lysine
Step 6 of 6: dihydrolipoyllysine-residue succinyltransferase (EC 2.3.1.61). Genes: FHS79_002968 (A0A841L828)
  N(6)-[(R)-dihydrolipoyl]-L-lysyl-[protein] + succinyl-CoA = N(6)-[(R)-S(8)-succinyldihydrolipoyl]-L-lysyl-[protein] + CoA [RHEA:15213]
